AGORA2 Paeniclostridium sordellii R32921: Transport, extracellular (part 1 of 2)
Organism: Paeniclostridium sordellii R32921
148 reactions and 131 genes.
Reactions are grouped by the subsystem they have in other AGORA2 strains.

1. 1,2 diacylglycerol transport (extracellular to cytoplasm, n-C18:0)
   1,2-Diacyl-sn-glycerol (dioctadecanoyl, n-C18:0) [extracellular] => 1,2-Diacyl-sn-glycerol (dioctadecanoyl, n-C18:0) [cytoplasm]

2. Acetaldehyde Reversible Transport
   Acetaldehyde [extracellular] <=> Acetaldehyde [cytoplasm]

3. N-Acetyl-D-glucosamine transport via PEP:Pyr PTS, EC 2.7.1.69
   N-acetyl-D-glucosamine [extracellular] + Phosphoenolpyruvate [cytoplasm] => N-acetyl-D-glucosamine 6-phosphate(2-) [cytoplasm] + Pyruvate [cytoplasm]
   Genes: Paeniclostridium_sordellii_R32921__.RAST.CDS.67 and unknown gene and Paeniclostridium_sordellii_R32921__.RAST.CDS.1542 and Paeniclostridium_sordellii_R32921__.RAST.CDS.1542

4. acetate transporter
   Acetate [extracellular] <=> Acetate [cytoplasm]

5. Adenosine Transport Cnt3
   Adenosine [extracellular] + proton [extracellular] <=> Adenosine [cytoplasm] + proton [cytoplasm]
   Genes: Paeniclostridium_sordellii_R32921__.RAST.CDS.1018 or Paeniclostridium_sordellii_R32921__.RAST.CDS.1006

6. Adenosylcobalamin transport via ABC system
   Adenosylcobalamin [extracellular] + ATP [cytoplasm] + Water [cytoplasm] => Adenosylcobalamin [cytoplasm] + ADP [cytoplasm] + proton [cytoplasm] + hydrogenphosphate [cytoplasm]
   Genes: (Paeniclostridium_sordellii_R32921__.RAST.CDS.610 or Paeniclostridium_sordellii_R32921__.RAST.CDS.582 or Paeniclostridium_sordellii_R32921__.RAST.CDS.2231) and (Paeniclostridium_sordellii_R32921__.RAST.CDS.609 or Paeniclostridium_sordellii_R32921__.RAST.CDS.2232) and (Paeniclostridium_sordellii_R32921__.RAST.CDS.2230 or Paeniclostridium_sordellii_R32921__.RAST.CDS.583 or Paeniclostridium_sordellii_R32921__.RAST.CDS.611)

7. L-alanyl-L-aspartate transport via ABC system
   L-alanyl-L-aspartate [extracellular] + ATP [cytoplasm] + Water [cytoplasm] => ADP [cytoplasm] + L-alanyl-L-aspartate [cytoplasm] + proton [cytoplasm] + hydrogenphosphate [cytoplasm]
   Genes: Paeniclostridium_sordellii_R32921__.RAST.CDS.2619 or Paeniclostridium_sordellii_R32921__.RAST.CDS.1336 or Paeniclostridium_sordellii_R32921__.RAST.CDS.2621 or Paeniclostridium_sordellii_R32921__.RAST.CDS.2620 or Paeniclostridium_sordellii_R32921__.RAST.CDS.1337 or Paeniclostridium_sordellii_R32921__.RAST.CDS.1445 or Paeniclostridium_sordellii_R32921__.RAST.CDS.2625 or Paeniclostridium_sordellii_R32921__.RAST.CDS.2131 or Paeniclostridium_sordellii_R32921__.RAST.CDS.1048 or Paeniclostridium_sordellii_R32921__.RAST.CDS.686 or Paeniclostridium_sordellii_R32921__.RAST.CDS.2126 or Paeniclostridium_sordellii_R32921__.RAST.CDS.2624

8. L-alanyl-L-glutamine transport via ABC system
   L-alanyl-L-glutamine [extracellular] + ATP [cytoplasm] + Water [cytoplasm] => ADP [cytoplasm] + L-alanyl-L-glutamine [cytoplasm] + proton [cytoplasm] + hydrogenphosphate [cytoplasm]
   Genes: Paeniclostridium_sordellii_R32921__.RAST.CDS.2619 or Paeniclostridium_sordellii_R32921__.RAST.CDS.1336 or Paeniclostridium_sordellii_R32921__.RAST.CDS.2621 or Paeniclostridium_sordellii_R32921__.RAST.CDS.2620 or Paeniclostridium_sordellii_R32921__.RAST.CDS.1337 or Paeniclostridium_sordellii_R32921__.RAST.CDS.2625 or Paeniclostridium_sordellii_R32921__.RAST.CDS.1445 or Paeniclostridium_sordellii_R32921__.RAST.CDS.2126 or Paeniclostridium_sordellii_R32921__.RAST.CDS.2624 or Paeniclostridium_sordellii_R32921__.RAST.CDS.686 or Paeniclostridium_sordellii_R32921__.RAST.CDS.1048 or Paeniclostridium_sordellii_R32921__.RAST.CDS.2131

9. L-alanyl-L-glutamate transport via ABC system
   L-alanyl-L-glutamate [extracellular] + ATP [cytoplasm] + Water [cytoplasm] => ADP [cytoplasm] + L-alanyl-L-glutamate [cytoplasm] + proton [cytoplasm] + hydrogenphosphate [cytoplasm]
   Genes: Paeniclostridium_sordellii_R32921__.RAST.CDS.1336 or Paeniclostridium_sordellii_R32921__.RAST.CDS.2619 or Paeniclostridium_sordellii_R32921__.RAST.CDS.2621 or Paeniclostridium_sordellii_R32921__.RAST.CDS.2620 or Paeniclostridium_sordellii_R32921__.RAST.CDS.1337 or Paeniclostridium_sordellii_R32921__.RAST.CDS.1445 or Paeniclostridium_sordellii_R32921__.RAST.CDS.2625 or Paeniclostridium_sordellii_R32921__.RAST.CDS.2131 or Paeniclostridium_sordellii_R32921__.RAST.CDS.1048 or Paeniclostridium_sordellii_R32921__.RAST.CDS.686 or Paeniclostridium_sordellii_R32921__.RAST.CDS.2624 or Paeniclostridium_sordellii_R32921__.RAST.CDS.2126

10. L-alanylglycine transport via ABC system
   L-alanylglycine [extracellular] + ATP [cytoplasm] + Water [cytoplasm] => ADP [cytoplasm] + L-alanylglycine [cytoplasm] + proton [cytoplasm] + hydrogenphosphate [cytoplasm]
   Genes: Paeniclostridium_sordellii_R32921__.RAST.CDS.2619 or Paeniclostridium_sordellii_R32921__.RAST.CDS.1336 or Paeniclostridium_sordellii_R32921__.RAST.CDS.2621 or Paeniclostridium_sordellii_R32921__.RAST.CDS.1337 or Paeniclostridium_sordellii_R32921__.RAST.CDS.2620 or Paeniclostridium_sordellii_R32921__.RAST.CDS.2126 or Paeniclostridium_sordellii_R32921__.RAST.CDS.2624 or Paeniclostridium_sordellii_R32921__.RAST.CDS.686 or Paeniclostridium_sordellii_R32921__.RAST.CDS.1048 or Paeniclostridium_sordellii_R32921__.RAST.CDS.2131 or Paeniclostridium_sordellii_R32921__.RAST.CDS.2625 or Paeniclostridium_sordellii_R32921__.RAST.CDS.1445

11. L-alanyl-L-histidine transport via ABC system
   L-alanyl-L-histidine [extracellular] + ATP [cytoplasm] + Water [cytoplasm] => ADP [cytoplasm] + L-alanyl-L-histidine [cytoplasm] + proton [cytoplasm] + hydrogenphosphate [cytoplasm]
   Genes: Paeniclostridium_sordellii_R32921__.RAST.CDS.2619 or Paeniclostridium_sordellii_R32921__.RAST.CDS.1336 or Paeniclostridium_sordellii_R32921__.RAST.CDS.2621 or Paeniclostridium_sordellii_R32921__.RAST.CDS.1337 or Paeniclostridium_sordellii_R32921__.RAST.CDS.2620 or Paeniclostridium_sordellii_R32921__.RAST.CDS.2625 or Paeniclostridium_sordellii_R32921__.RAST.CDS.1445 or Paeniclostridium_sordellii_R32921__.RAST.CDS.686 or Paeniclostridium_sordellii_R32921__.RAST.CDS.2624 or Paeniclostridium_sordellii_R32921__.RAST.CDS.2126 or Paeniclostridium_sordellii_R32921__.RAST.CDS.2131 or Paeniclostridium_sordellii_R32921__.RAST.CDS.1048

12. L-alanyl-L-leucine transport via ABC system
   L-alanyl-L-leucine [extracellular] + ATP [cytoplasm] + Water [cytoplasm] => ADP [cytoplasm] + L-alanyl-L-leucine [cytoplasm] + proton [cytoplasm] + hydrogenphosphate [cytoplasm]
   Genes: Paeniclostridium_sordellii_R32921__.RAST.CDS.1336 or Paeniclostridium_sordellii_R32921__.RAST.CDS.2619 or Paeniclostridium_sordellii_R32921__.RAST.CDS.2621 or Paeniclostridium_sordellii_R32921__.RAST.CDS.2620 or Paeniclostridium_sordellii_R32921__.RAST.CDS.1337 or Paeniclostridium_sordellii_R32921__.RAST.CDS.2624 or Paeniclostridium_sordellii_R32921__.RAST.CDS.2126 or Paeniclostridium_sordellii_R32921__.RAST.CDS.686 or Paeniclostridium_sordellii_R32921__.RAST.CDS.1048 or Paeniclostridium_sordellii_R32921__.RAST.CDS.2131 or Paeniclostridium_sordellii_R32921__.RAST.CDS.2625 or Paeniclostridium_sordellii_R32921__.RAST.CDS.1445

13. L-alanyl-L-threonine transport via ABC system
   L-alanyl-L-threonine [extracellular] + ATP [cytoplasm] + Water [cytoplasm] => ADP [cytoplasm] + L-alanyl-L-threonine [cytoplasm] + proton [cytoplasm] + hydrogenphosphate [cytoplasm]
   Genes: Paeniclostridium_sordellii_R32921__.RAST.CDS.1336 or Paeniclostridium_sordellii_R32921__.RAST.CDS.2619 or Paeniclostridium_sordellii_R32921__.RAST.CDS.2621 or Paeniclostridium_sordellii_R32921__.RAST.CDS.1337 or Paeniclostridium_sordellii_R32921__.RAST.CDS.2620 or Paeniclostridium_sordellii_R32921__.RAST.CDS.1445 or Paeniclostridium_sordellii_R32921__.RAST.CDS.2625 or Paeniclostridium_sordellii_R32921__.RAST.CDS.1048 or Paeniclostridium_sordellii_R32921__.RAST.CDS.2131 or Paeniclostridium_sordellii_R32921__.RAST.CDS.2126 or Paeniclostridium_sordellii_R32921__.RAST.CDS.2624 or Paeniclostridium_sordellii_R32921__.RAST.CDS.686

14. L-Alanine Reversible Transport via Proton Symport
   L-alanine [extracellular] + proton [extracellular] <=> L-alanine [cytoplasm] + proton [cytoplasm]
   Genes: Paeniclostridium_sordellii_R32921__.RAST.CDS.1687

15. arbutin transport via PEP:Pyr PTS
   Arbutin [extracellular] + Phosphoenolpyruvate [cytoplasm] => Arbutin 6-phosphate [cytoplasm] + Pyruvate [cytoplasm]
   Genes: unknown genes and Paeniclostridium_sordellii_R32921__.RAST.CDS.67 and unknown genes

16. L arginine transport in via proton symport
   L-arginine [extracellular] + proton [extracellular] => L-arginine [cytoplasm] + proton [cytoplasm]

17. Y+Lat2 Utilized Transport
   L-arginine [extracellular] + Ornithine [cytoplasm] <=> L-arginine [cytoplasm] + Ornithine [extracellular]
   Genes: Paeniclostridium_sordellii_R32921__.RAST.CDS.772 or Paeniclostridium_sordellii_R32921__.RAST.CDS.1041 or Paeniclostridium_sordellii_R32921__.RAST.CDS.2788 or Paeniclostridium_sordellii_R32921__.RAST.CDS.1326 or Paeniclostridium_sordellii_R32921__.RAST.CDS.511 or Paeniclostridium_sordellii_R32921__.RAST.CDS.1214

18. arsenobetaine transport in via proton symport
   Arsenobetaine [extracellular] + proton [extracellular] <=> Arsenobetaine [cytoplasm] + proton [cytoplasm]
   Genes: Paeniclostridium_sordellii_R32921__.RAST.CDS.1815 or Paeniclostridium_sordellii_R32921__.RAST.CDS.701

19. arsenite transport via diffusion
   arsenite [extracellular] <=> arsenite [cytoplasm]
   Genes: Paeniclostridium_sordellii_R32921__.RAST.CDS.831

20. Arsenate transport via permease
   arsenate [extracellular] <=> arsenate [cytoplasm]
   Genes: Paeniclostridium_sordellii_R32921__.RAST.CDS.831

21. L-aspartate reversible transport via proton symport
   L-aspartate [extracellular] + proton [extracellular] <=> L-aspartate [cytoplasm] + proton [cytoplasm]

22. Transport of (R)-3-hydroxybutanoate [extraorganism-cytosol](passive)
   (R)-3-hydroxybutyrate [extracellular] <=> (R)-3-hydroxybutyrate [cytoplasm]
   Genes: Paeniclostridium_sordellii_R32921__.RAST.CDS.2437

23. Biotin transport via ABC system
   ATP [cytoplasm] + Biotin [extracellular] + Water [cytoplasm] => ADP [cytoplasm] + Biotin [cytoplasm] + proton [cytoplasm] + hydrogenphosphate [cytoplasm]
   Genes: Paeniclostridium_sordellii_R32921__.RAST.CDS.519

24. butanesulfonate transport via ABC system
   ATP [cytoplasm] + butanesulfonate [extracellular] + Water [cytoplasm] => ADP [cytoplasm] + butanesulfonate [cytoplasm] + proton [cytoplasm] + hydrogenphosphate [cytoplasm]
   Genes: Paeniclostridium_sordellii_R32921__.RAST.CDS.3307 and Paeniclostridium_sordellii_R32921__.RAST.CDS.270 and unknown gene

25. Butyrate Transport via Proton Symport, Reversible
   Butyrate [extracellular] + proton [extracellular] <=> Butyrate [cytoplasm] + proton [cytoplasm]

26. Calcium transport via proton antiport, irreversible
   calcium(2+) [extracellular] + proton [cytoplasm] => calcium(2+) [cytoplasm] + proton [extracellular]
   Genes: Paeniclostridium_sordellii_R32921__.RAST.CDS.2062

27. Cob(1)alamin transport via ABC system, EC 3.6.3.33
   ATP [cytoplasm] + Cob(I)alamin [extracellular] + Water [cytoplasm] => ADP [cytoplasm] + Cob(I)alamin [cytoplasm] + proton [cytoplasm] + hydrogenphosphate [cytoplasm]
   Genes: (Paeniclostridium_sordellii_R32921__.RAST.CDS.610 or Paeniclostridium_sordellii_R32921__.RAST.CDS.582 or Paeniclostridium_sordellii_R32921__.RAST.CDS.2231) and (Paeniclostridium_sordellii_R32921__.RAST.CDS.609 or Paeniclostridium_sordellii_R32921__.RAST.CDS.2232) and (Paeniclostridium_sordellii_R32921__.RAST.CDS.583 or Paeniclostridium_sordellii_R32921__.RAST.CDS.2230 or Paeniclostridium_sordellii_R32921__.RAST.CDS.611) and unknown gene

28. Cob(II)alamin transport via ABC system
   ATP [cytoplasm] + Cob(II)alamin [extracellular] + Water [cytoplasm] => ADP [cytoplasm] + Cob(II)alamin [cytoplasm] + proton [cytoplasm] + hydrogenphosphate [cytoplasm]
   Genes: (Paeniclostridium_sordellii_R32921__.RAST.CDS.609 or Paeniclostridium_sordellii_R32921__.RAST.CDS.2232) and (Paeniclostridium_sordellii_R32921__.RAST.CDS.582 or Paeniclostridium_sordellii_R32921__.RAST.CDS.2231 or Paeniclostridium_sordellii_R32921__.RAST.CDS.610) and (Paeniclostridium_sordellii_R32921__.RAST.CDS.611 or Paeniclostridium_sordellii_R32921__.RAST.CDS.2230 or Paeniclostridium_sordellii_R32921__.RAST.CDS.583)

29. cadmium transport out via ABC system, EC 3.6.3.3, 3.6.3.46
   ATP [cytoplasm] + Cadmium [cytoplasm] + Water [cytoplasm] => ADP [cytoplasm] + Cadmium [extracellular] + proton [cytoplasm] + hydrogenphosphate [cytoplasm]
   Genes: Paeniclostridium_sordellii_R32921__.RAST.CDS.1227 or Paeniclostridium_sordellii_R32921__.RAST.CDS.3152 or Paeniclostridium_sordellii_R32921__.RAST.CDS.3079 or Paeniclostridium_sordellii_R32921__.RAST.CDS.628

30. cellobiose transport via PEPPyr PTS
   cellobiose [extracellular] + Phosphoenolpyruvate [cytoplasm] => 6-Phospho-beta-D-glucosyl-(1,4)-D-glucose [cytoplasm] + Pyruvate [cytoplasm]
   Genes: ((Paeniclostridium_sordellii_R32921__.RAST.CDS.2295 or Paeniclostridium_sordellii_R32921__.RAST.CDS.665 or Paeniclostridium_sordellii_R32921__.RAST.CDS.3289 or Paeniclostridium_sordellii_R32921__.RAST.CDS.1033 or Paeniclostridium_sordellii_R32921__.RAST.CDS.3315) and (Paeniclostridium_sordellii_R32921__.RAST.CDS.661 or Paeniclostridium_sordellii_R32921__.RAST.CDS.663)) or Paeniclostridium_sordellii_R32921__.RAST.CDS.664

31. L-cysteinylglycine transport via ABC system
   ATP [cytoplasm] + L-cysteinylglycine [extracellular] + Water [cytoplasm] => ADP [cytoplasm] + L-cysteinylglycine [cytoplasm] + proton [cytoplasm] + hydrogenphosphate [cytoplasm]
   Genes: Paeniclostridium_sordellii_R32921__.RAST.CDS.2619 or Paeniclostridium_sordellii_R32921__.RAST.CDS.1336 or Paeniclostridium_sordellii_R32921__.RAST.CDS.2621 or Paeniclostridium_sordellii_R32921__.RAST.CDS.2620 or Paeniclostridium_sordellii_R32921__.RAST.CDS.1337 or Paeniclostridium_sordellii_R32921__.RAST.CDS.1445 or Paeniclostridium_sordellii_R32921__.RAST.CDS.2625 or Paeniclostridium_sordellii_R32921__.RAST.CDS.2131 or Paeniclostridium_sordellii_R32921__.RAST.CDS.1048 or Paeniclostridium_sordellii_R32921__.RAST.CDS.686 or Paeniclostridium_sordellii_R32921__.RAST.CDS.2624 or Paeniclostridium_sordellii_R32921__.RAST.CDS.2126

32. methanethiol diffusion
   Methanethiol [cytoplasm] <=> Methanethiol [extracellular]

33. CO2 Transporter via Diffusion
   Carbon dioxide [extracellular] <=> Carbon dioxide [cytoplasm]

34. cobalt transport in/out via permease (no H+)
   Co2+ [cytoplasm] <=> Co2+ [extracellular]
   Genes: Paeniclostridium_sordellii_R32921__.RAST.CDS.1189

35. chromate transport out via proton antiport
   chromate [cytoplasm] + proton [extracellular] <=> chromate [extracellular] + proton [cytoplasm]
   Genes: Paeniclostridium_sordellii_R32921__.RAST.CDS.2653 or Paeniclostridium_sordellii_R32921__.RAST.CDS.2652

36. Cytidine Transport in via Proton Symport, Reversible
   Cytidine [extracellular] + proton [extracellular] <=> Cytidine [cytoplasm] + proton [cytoplasm]
   Genes: Paeniclostridium_sordellii_R32921__.RAST.CDS.1018 or Paeniclostridium_sordellii_R32921__.RAST.CDS.1006

37. deoxyadenosine transport in via proton symport reversible
   2-deoxyadenosine [extracellular] + proton [extracellular] <=> 2-deoxyadenosine [cytoplasm] + proton [cytoplasm]
   Genes: (Paeniclostridium_sordellii_R32921__.RAST.CDS.1006 or Paeniclostridium_sordellii_R32921__.RAST.CDS.1018) and unknown gene

38. D-Alanine Transport via Proton Symport
   D-alanine [extracellular] + proton [extracellular] <=> D-alanine [cytoplasm] + proton [cytoplasm]
   Genes: Paeniclostridium_sordellii_R32921__.RAST.CDS.1687

39. M-diaminopimelic acid ABC transport
   meso-2,6-Diaminoheptanedioate [extracellular] + ATP [cytoplasm] + Water [cytoplasm] => meso-2,6-Diaminoheptanedioate [cytoplasm] + ADP [cytoplasm] + proton [cytoplasm] + hydrogenphosphate [cytoplasm]

40. deoxycytidine transport in via proton symport reversible
   Deoxycytidine [extracellular] + proton [extracellular] <=> Deoxycytidine [cytoplasm] + proton [cytoplasm]
   Genes: Paeniclostridium_sordellii_R32921__.RAST.CDS.1006 or Paeniclostridium_sordellii_R32921__.RAST.CDS.1018

41. deoxyguanosine transport in via proton symport
   Deoxyguanosine [extracellular] + proton [extracellular] => Deoxyguanosine [cytoplasm] + proton [cytoplasm]
   Genes: Paeniclostridium_sordellii_R32921__.RAST.CDS.1006 or Paeniclostridium_sordellii_R32921__.RAST.CDS.1018

42. deoxyinosine transport in via proton symport
   Deoxyinosine [extracellular] + proton [extracellular] => Deoxyinosine [cytoplasm] + proton [cytoplasm]
   Genes: Paeniclostridium_sordellii_R32921__.RAST.CDS.1018 or Paeniclostridium_sordellii_R32921__.RAST.CDS.1006

43. Deoxyribose transport via ABC system
   ATP [cytoplasm] + 2-deoxy-D-ribose [extracellular] + Water [cytoplasm] => ADP [cytoplasm] + 2-deoxy-D-ribose [cytoplasm] + proton [cytoplasm] + hydrogenphosphate [cytoplasm]
   Genes: (Paeniclostridium_sordellii_R32921__.RAST.CDS.1310 or Paeniclostridium_sordellii_R32921__.RAST.CDS.1077) and (Paeniclostridium_sordellii_R32921__.RAST.CDS.1076 or Paeniclostridium_sordellii_R32921__.RAST.CDS.1311) and Paeniclostridium_sordellii_R32921__.RAST.CDS.1078 and (Paeniclostridium_sordellii_R32921__.RAST.CDS.1075 or Paeniclostridium_sordellii_R32921__.RAST.CDS.1380)

44. deoxyuridine transport in via proton symport
   Deoxyuridine [extracellular] + proton [extracellular] => Deoxyuridine [cytoplasm] + proton [cytoplasm]
   Genes: Paeniclostridium_sordellii_R32921__.RAST.CDS.1018 or Paeniclostridium_sordellii_R32921__.RAST.CDS.1006

45. D-Lactate Transport via Proton Symport
   proton [extracellular] + D-lactate [extracellular] <=> proton [cytoplasm] + D-lactate [cytoplasm]

46. ethanesulfonate transport via ABC system
   ATP [cytoplasm] + ethanesulfonate [extracellular] + Water [cytoplasm] => ADP [cytoplasm] + ethanesulfonate [cytoplasm] + proton [cytoplasm] + hydrogenphosphate [cytoplasm]
   Genes: Paeniclostridium_sordellii_R32921__.RAST.CDS.270 and unknown gene and Paeniclostridium_sordellii_R32921__.RAST.CDS.3307

47. ethanol reversible transport via proton symport
   Ethanol [extracellular] + proton [extracellular] <=> Ethanol [cytoplasm] + proton [cytoplasm]

48. iron (II) transport via ABC system
   ATP [cytoplasm] + Fe2+ [extracellular] + Water [cytoplasm] => ADP [cytoplasm] + Fe2+ [cytoplasm] + proton [cytoplasm] + hydrogenphosphate [cytoplasm]
   Genes: Paeniclostridium_sordellii_R32921__.RAST.CDS.596 or Paeniclostridium_sordellii_R32921__.RAST.CDS.527 or Paeniclostridium_sordellii_R32921__.RAST.CDS.2670

49. iron (III) transport via ABC system, EC 3.6.3.30
   ATP [cytoplasm] + Fe3+ [extracellular] + Water [cytoplasm] => ADP [cytoplasm] + Fe3+ [cytoplasm] + proton [cytoplasm] + hydrogenphosphate [cytoplasm]

50. Ferrichrome transport via ABC module
   ATP [cytoplasm] + Ferrichrome [extracellular] + Water [cytoplasm] => ADP [cytoplasm] + Ferrichrome [cytoplasm] + proton [cytoplasm] + hydrogenphosphate [cytoplasm]
   Genes: (Paeniclostridium_sordellii_R32921__.RAST.CDS.2289 and unknown genes and Paeniclostridium_sordellii_R32921__.RAST.CDS.733)

51. formate transport in via proton symport
   Formate [extracellular] + proton [extracellular] <=> Formate [cytoplasm] + proton [cytoplasm]
   Genes: Paeniclostridium_sordellii_R32921__.RAST.CDS.2632 or Paeniclostridium_sordellii_R32921__.RAST.CDS.2633

52. D-fructose transport via PEP:Pyr PTS
   D-Fructose [extracellular] + Phosphoenolpyruvate [cytoplasm] => D-Fructose 1-phosphate [cytoplasm] + Pyruvate [cytoplasm]
   Genes: unknown gene and Paeniclostridium_sordellii_R32921__.RAST.CDS.1830 and Paeniclostridium_sordellii_R32921__.RAST.CDS.67 and Paeniclostridium_sordellii_R32921__.RAST.CDS.1830 and Paeniclostridium_sordellii_R32921__.RAST.CDS.1830

53. Galactitol transport via PEP:Pyr PTS
   galactitol [extracellular] + Phosphoenolpyruvate [cytoplasm] => Galactitol 1-phosphate [cytoplasm] + Pyruvate [cytoplasm]
   Genes: unknown genes and Paeniclostridium_sordellii_R32921__.RAST.CDS.67 and unknown genes

54. D-glucosamine transport via PEP:Pyr PTS
   D-Glucosamine [extracellular] + Phosphoenolpyruvate [cytoplasm] => D-Glucosamine 6-phosphate [cytoplasm] + Pyruvate [cytoplasm]
   Genes: unknown gene and Paeniclostridium_sordellii_R32921__.RAST.CDS.67

55. Glycoaldehydye reversible transport
   glycolaldehyde [extracellular] <=> glycolaldehyde [cytoplasm]

56. D-glucose transport via PEP:Pyr PTS
   D-glucose [extracellular] + Phosphoenolpyruvate [cytoplasm] => D-Glucose 6-phosphate [cytoplasm] + Pyruvate [cytoplasm]
   Genes: (Paeniclostridium_sordellii_R32921__.RAST.CDS.1686 and Paeniclostridium_sordellii_R32921__.RAST.CDS.1686 and Paeniclostridium_sordellii_R32921__.RAST.CDS.1686) or (Paeniclostridium_sordellii_R32921__.RAST.CDS.1686 and unknown gene and Paeniclostridium_sordellii_R32921__.RAST.CDS.1686 and Paeniclostridium_sordellii_R32921__.RAST.CDS.67 and Paeniclostridium_sordellii_R32921__.RAST.CDS.1686) or ((Paeniclostridium_sordellii_R32921__.RAST.CDS.1791 or Paeniclostridium_sordellii_R32921__.RAST.CDS.2927) and (Paeniclostridium_sordellii_R32921__.RAST.CDS.2927 or Paeniclostridium_sordellii_R32921__.RAST.CDS.1791))

57. 4-aminobutyrate/glutamate antiport
   4-Aminobutanoate [cytoplasm] + L-glutamate [extracellular] <=> 4-Aminobutanoate [extracellular] + L-glutamate [cytoplasm]
   Genes: Paeniclostridium_sordellii_R32921__.RAST.CDS.18 or Paeniclostridium_sordellii_R32921__.RAST.CDS.2796

58. L-glutamate transport via proton symport, reversible
   L-glutamate [extracellular] + proton [extracellular] <=> L-glutamate [cytoplasm] + proton [cytoplasm]
   Genes: Paeniclostridium_sordellii_R32921__.RAST.CDS.2120 or Paeniclostridium_sordellii_R32921__.RAST.CDS.1334 or Paeniclostridium_sordellii_R32921__.RAST.CDS.959

59. Glycyl-L-asparagine transport via ABC system
   ATP [cytoplasm] + Glycyl-L-asparagine [extracellular] + Water [cytoplasm] => ADP [cytoplasm] + Glycyl-L-asparagine [cytoplasm] + proton [cytoplasm] + hydrogenphosphate [cytoplasm]
   Genes: Paeniclostridium_sordellii_R32921__.RAST.CDS.2619 or Paeniclostridium_sordellii_R32921__.RAST.CDS.1336 or Paeniclostridium_sordellii_R32921__.RAST.CDS.2621 or Paeniclostridium_sordellii_R32921__.RAST.CDS.2620 or Paeniclostridium_sordellii_R32921__.RAST.CDS.1337 or Paeniclostridium_sordellii_R32921__.RAST.CDS.2131 or Paeniclostridium_sordellii_R32921__.RAST.CDS.1048 or Paeniclostridium_sordellii_R32921__.RAST.CDS.686 or Paeniclostridium_sordellii_R32921__.RAST.CDS.2126 or Paeniclostridium_sordellii_R32921__.RAST.CDS.2624 or Paeniclostridium_sordellii_R32921__.RAST.CDS.1445 or Paeniclostridium_sordellii_R32921__.RAST.CDS.2625

60. Glycyl-L-aspartate transport via ABC system
   ATP [cytoplasm] + Glycyl-L-aspartate [extracellular] + Water [cytoplasm] => ADP [cytoplasm] + Glycyl-L-aspartate [cytoplasm] + proton [cytoplasm] + hydrogenphosphate [cytoplasm]
   Genes: Paeniclostridium_sordellii_R32921__.RAST.CDS.1336 or Paeniclostridium_sordellii_R32921__.RAST.CDS.2619 or Paeniclostridium_sordellii_R32921__.RAST.CDS.2621 or Paeniclostridium_sordellii_R32921__.RAST.CDS.2620 or Paeniclostridium_sordellii_R32921__.RAST.CDS.1337 or Paeniclostridium_sordellii_R32921__.RAST.CDS.2625 or Paeniclostridium_sordellii_R32921__.RAST.CDS.1445 or Paeniclostridium_sordellii_R32921__.RAST.CDS.686 or Paeniclostridium_sordellii_R32921__.RAST.CDS.2126 or Paeniclostridium_sordellii_R32921__.RAST.CDS.2624 or Paeniclostridium_sordellii_R32921__.RAST.CDS.2131 or Paeniclostridium_sordellii_R32921__.RAST.CDS.1048

61. Glycine betaine transport via ABC system
   ATP [cytoplasm] + glycine betaine [extracellular] + Water [cytoplasm] => ADP [cytoplasm] + glycine betaine [cytoplasm] + proton [cytoplasm] + hydrogenphosphate [cytoplasm]
   Genes: Paeniclostridium_sordellii_R32921__.RAST.CDS.2439

62. Glycine betaine transport via proton symport, reversible
   glycine betaine [extracellular] + proton [extracellular] <=> glycine betaine [cytoplasm] + proton [cytoplasm]
   Genes: Paeniclostridium_sordellii_R32921__.RAST.CDS.1815 or Paeniclostridium_sordellii_R32921__.RAST.CDS.701

63. glycerol-3-phosphate transport in via proton symport
   Glycerol 3-phosphate [extracellular] + proton [extracellular] <=> Glycerol 3-phosphate [cytoplasm] + proton [cytoplasm]
   Genes: Paeniclostridium_sordellii_R32921__.RAST.CDS.2733

64. Gly-Cys ABC transporter
   ATP [cytoplasm] + Gly-Cys [extracellular] + Water [cytoplasm] => ADP [cytoplasm] + Gly-Cys [cytoplasm] + proton [cytoplasm] + hydrogenphosphate [cytoplasm]
   Genes: Paeniclostridium_sordellii_R32921__.RAST.CDS.2619 or Paeniclostridium_sordellii_R32921__.RAST.CDS.1336 or Paeniclostridium_sordellii_R32921__.RAST.CDS.2621 or Paeniclostridium_sordellii_R32921__.RAST.CDS.2620 or Paeniclostridium_sordellii_R32921__.RAST.CDS.1337 or Paeniclostridium_sordellii_R32921__.RAST.CDS.2625 or Paeniclostridium_sordellii_R32921__.RAST.CDS.1445 or Paeniclostridium_sordellii_R32921__.RAST.CDS.686 or Paeniclostridium_sordellii_R32921__.RAST.CDS.2126 or Paeniclostridium_sordellii_R32921__.RAST.CDS.2624 or Paeniclostridium_sordellii_R32921__.RAST.CDS.2131 or Paeniclostridium_sordellii_R32921__.RAST.CDS.1048

65. Glycerol Transport via Channel
   Glycerol [cytoplasm] <=> Glycerol [extracellular]
   Genes: Paeniclostridium_sordellii_R32921__.RAST.CDS.1382 or Paeniclostridium_sordellii_R32921__.RAST.CDS.2036

66. Glycyl-L-glutamine transport via ABC system
   ATP [cytoplasm] + Glycyl-L-glutamine [extracellular] + Water [cytoplasm] => ADP [cytoplasm] + Glycyl-L-glutamine [cytoplasm] + proton [cytoplasm] + hydrogenphosphate [cytoplasm]
   Genes: Paeniclostridium_sordellii_R32921__.RAST.CDS.2619 or Paeniclostridium_sordellii_R32921__.RAST.CDS.1336 or Paeniclostridium_sordellii_R32921__.RAST.CDS.2621 or Paeniclostridium_sordellii_R32921__.RAST.CDS.1337 or Paeniclostridium_sordellii_R32921__.RAST.CDS.2620 or Paeniclostridium_sordellii_R32921__.RAST.CDS.1048 or Paeniclostridium_sordellii_R32921__.RAST.CDS.2131 or Paeniclostridium_sordellii_R32921__.RAST.CDS.2126 or Paeniclostridium_sordellii_R32921__.RAST.CDS.2624 or Paeniclostridium_sordellii_R32921__.RAST.CDS.686 or Paeniclostridium_sordellii_R32921__.RAST.CDS.1445 or Paeniclostridium_sordellii_R32921__.RAST.CDS.2625

67. Glycyl-L-glutamate transport via ABC system
   ATP [cytoplasm] + Glycyl-L-glutamate [extracellular] + Water [cytoplasm] => ADP [cytoplasm] + Glycyl-L-glutamate [cytoplasm] + proton [cytoplasm] + hydrogenphosphate [cytoplasm]
   Genes: Paeniclostridium_sordellii_R32921__.RAST.CDS.1336 or Paeniclostridium_sordellii_R32921__.RAST.CDS.2619 or Paeniclostridium_sordellii_R32921__.RAST.CDS.2621 or Paeniclostridium_sordellii_R32921__.RAST.CDS.2620 or Paeniclostridium_sordellii_R32921__.RAST.CDS.1337 or Paeniclostridium_sordellii_R32921__.RAST.CDS.1445 or Paeniclostridium_sordellii_R32921__.RAST.CDS.2625 or Paeniclostridium_sordellii_R32921__.RAST.CDS.1048 or Paeniclostridium_sordellii_R32921__.RAST.CDS.2131 or Paeniclostridium_sordellii_R32921__.RAST.CDS.2624 or Paeniclostridium_sordellii_R32921__.RAST.CDS.2126 or Paeniclostridium_sordellii_R32921__.RAST.CDS.686